Entner-Doudoroff pathway in Alicycliphilus denitrificans K601

Class: Carbohydrate metabolism. Proteins placed by automatic annotation (unreviewed entries).

Member: phosphogluconate dehydratase (EC 4.2.1.12). Genes: edd (Alide2_3010, F4G5V0)
  6-phospho-D-gluconate = 2-dehydro-3-deoxy-6-phospho-D-gluconate + H2O [RHEA:17277]
